Organism: Setaria italica

Inferred computationally, by protein orthology, from the curated rice pathway; names of forms and residue numbers follow that pathway's proteins.

Steps, following the curated links (steps without a link are placed after those that make their inputs):

1. dihydroneopterin aldolase
Inputs: dihydroneopterin
Outputs: glycolaldehyde + 6-hydroxymethyl-dihydropterin
Location: cytosol
Catalyst: dihydroneopterin aldolase, dihydroneopterin aldolase activity (EC 4.1.2.25)
Where:
  dihydroneopterin = 7,8-dihydroneopterin
  dihydroneopterin aldolase = any of LOC101767252, LOC101773590
Followed by: step 2

2. 2-amino-4-hydroxy-6-hydroxymethyldihydropteridine pyrophosphokinase
Inputs: 6-hydroxymethyl-dihydropterin + ATP
Outputs: 2-amino-4-hydroxy-6-hydroxymethyl-7,8-dihydropteridine diphosphate + AMP
Location: cytosol
Catalyst: 2-amino-4-hydroxy-6-hydroxymethyldihydropteridine diphosphokinase, 2-amino-4-hydroxy-6-hydroxymethyldihydropteridine diphosphokinase activity (EC 2.7.6.3)
Where:
  2-amino-4-hydroxy-6-hydroxymethyl-7,8-dihydropteridine diphosphate = (2-amino-4-hydroxy-7,8-dihydropteridin-6-yl)methyl trihydrogen diphosphate
  2-amino-4-hydroxy-6-hydroxymethyldihydropteridine diphosphokinase = any of Homologues of folic acid synthesis protein (LOC_OS07G42632.1), LOC101778011
  Homologues of folic acid synthesis protein (LOC_OS07G42632.1) = any of LOC101784334, SETIT_029695mg, LOC101770243
Followed by: step 3

3. Dihydropteroate synthase
Inputs: ABENZ + 2-amino-4-hydroxy-6-hydroxymethyl-7,8-dihydropteridine diphosphate
Outputs: 7,8-dihydropteroate + PPi
Location: cytosol
Catalyst: dihydropteroate synthase, dihydropteroate synthase activity (EC 2.5.1.15)
Where:
  ABENZ = 4-aminobenzoic acid
  7,8-dihydropteroate = 7,8-dihydropteroic acid
  dihydropteroate synthase = any of Homologues of folic acid synthesis protein (LOC_OS07G42632.1), LOC101780792

4. dihydrofolate reductase
Inputs: DHF + NADPH + H+
Outputs: NADP+ + THF
Location: cytosol
Catalyst: Homologues of bifunctional dihydrofolate reductase-thymidylate synthase (LOC_OS11G29390.1), dihydrofolate reductase activity (EC 1.5.1.3)
Where:
  DHF = dihydrofolate(2-)
  THF = (6S)-5,6,7,8-tetrahydrofolate(2-)
  Homologues of bifunctional dihydrofolate reductase-thymidylate synthase (LOC_OS11G29390.1) = any of LOC101778216, LOC101772369
Followed by: step 6, step 5
Leads on, in another pathway, to: Glycine hydroxymethyltransferase; Glycine hydroxymethyltransferase II

5. tetrahydrofolate synthase
Inputs: ATP + L-Glu + THF
Outputs: ADP + Pi + THF-L-glutamate
Location: cytosol
Catalyst: tetrahydrofolate synthase, tetrahydrofolylpolyglutamate synthase activity (EC 6.3.2.17)
Where:
  L-Glu = L-glutamate(1-)
  THF-L-glutamate = 5,6,7,8-tetrahydrofolyl-L-glutamic acid
  tetrahydrofolate synthase = any of LOC101759990, LOC101783523, LOC101782682

6. folylpolyglutamate synthetase
Inputs: ATP + a tetrahydrofolate polyglutamate + L-Glu
Outputs: ADP + Pi + a tetrahydrofolate polyglutamate
Location: cytosol
Catalyst: tetrahydrofolate synthase, tetrahydrofolylpolyglutamate synthase activity (EC 6.3.2.17)
Follows, from another pathway: Glycine hydroxymethyltransferase

7. an N10-formyl-tetrahydrofolate+ADP+phosphate->a tetrahydrofolate polyglutamate+ATP+formate
Inputs: an N10-formyl-tetrahydrofolate + ADP + Pi
Outputs: a tetrahydrofolate polyglutamate + ATP + HCOOH
Location: cytosol
Catalyst: LOC101775060
Where:
  HCOOH = formate

Members (13): LOC101759990, LOC101767252, LOC101770243, LOC101772369, LOC101773590, LOC101775060, LOC101778011, LOC101778216, LOC101780792, LOC101782682, LOC101783523, LOC101784334, SETIT_029695mg

Name of the pathway: Tetrahydrofolate biosynthesis II
Plant Reactome R-SIT-1119523; GO: tetrahydrofolate biosynthetic process (GO:0046654)

Part of: Cofactor biosyntheses